SapurV1A.0213s0290 targets
Salix purpurea, PlantRegMap

Method: promoter scan with the factor's binding motif, no further support

Genes with the motif in their promoter (1374):
SapurV1A.0001s0350, SapurV1A.0001s0520, SapurV1A.0001s0740, SapurV1A.0001s0750, SapurV1A.0001s1210, SapurV1A.0001s1480, SapurV1A.0001s1540, SapurV1A.0001s1560, SapurV1A.0001s1960, SapurV1A.0001s2120, SapurV1A.0001s2190, SapurV1A.0001s2410, SapurV1A.0002s0370, SapurV1A.0002s0460, SapurV1A.0002s0900, SapurV1A.0002s1050, SapurV1A.0003s0150, SapurV1A.0003s0430, SapurV1A.0003s0550, SapurV1A.0003s0680, SapurV1A.0003s0940, SapurV1A.0004s0680, SapurV1A.0004s0780, SapurV1A.0004s0800, SapurV1A.0004s0870,
SapurV1A.0004s1090, SapurV1A.0004s1280, SapurV1A.0005s0020, SapurV1A.0005s0170, SapurV1A.0005s0340, SapurV1A.0005s0350, SapurV1A.0005s1200, SapurV1A.0005s1270, SapurV1A.0005s1390, SapurV1A.0006s0200, SapurV1A.0006s0270, SapurV1A.0006s0460, SapurV1A.0006s0630, SapurV1A.0006s0730, SapurV1A.0006s1070, SapurV1A.0006s1290, SapurV1A.0006s1570, SapurV1A.0006s1600, SapurV1A.0007s0450, SapurV1A.0007s0680, SapurV1A.0008s0080, SapurV1A.0008s0900, SapurV1A.0009s0100, SapurV1A.0009s0160, SapurV1A.0009s0400,
SapurV1A.0009s0960, SapurV1A.0010s0280, SapurV1A.0010s0290, SapurV1A.0010s0420, SapurV1A.0010s0750, SapurV1A.0010s0930, SapurV1A.0010s0960, SapurV1A.0010s0970, SapurV1A.0010s1000, SapurV1A.0010s1130, SapurV1A.0010s1140, SapurV1A.0011s0090, SapurV1A.0011s0160, SapurV1A.0011s0210, SapurV1A.0012s0670, SapurV1A.0012s0720, SapurV1A.0012s0910, SapurV1A.0012s0920, SapurV1A.0013s0090, SapurV1A.0013s0420, SapurV1A.0013s0780, SapurV1A.0013s0990, SapurV1A.0013s1050, SapurV1A.0014s0080, SapurV1A.0014s0140,
SapurV1A.0014s0240, SapurV1A.0014s0730, SapurV1A.0015s0210, SapurV1A.0015s0300, SapurV1A.0015s0340, SapurV1A.0016s0020, SapurV1A.0016s0100, SapurV1A.0016s0120, SapurV1A.0016s0280, SapurV1A.0016s0340, SapurV1A.0016s0760, SapurV1A.0016s0810, SapurV1A.0016s1200, SapurV1A.0016s1210, SapurV1A.0016s1330, SapurV1A.0017s0020, SapurV1A.0017s0720, SapurV1A.0017s0840, SapurV1A.0017s0970, SapurV1A.0018s0050, SapurV1A.0018s0670, SapurV1A.0018s0890, SapurV1A.0019s0650, SapurV1A.0019s0730, SapurV1A.0019s0900,
SapurV1A.0020s0250, SapurV1A.0021s0100, SapurV1A.0021s0240, SapurV1A.0021s0260, SapurV1A.0021s0310, SapurV1A.0021s0770, SapurV1A.0021s0820, SapurV1A.0021s0970, SapurV1A.0022s0550, SapurV1A.0023s0090, SapurV1A.0023s0350, SapurV1A.0023s0400, SapurV1A.0023s0550, SapurV1A.0023s0610, SapurV1A.0023s0670, SapurV1A.0023s0950, SapurV1A.0023s0960, SapurV1A.0024s0740, SapurV1A.0025s0010, SapurV1A.0025s0050, SapurV1A.0025s0450, SapurV1A.0025s0600, SapurV1A.0025s0750, SapurV1A.0025s0810, SapurV1A.0027s0060,
SapurV1A.0027s0220, SapurV1A.0027s0330, SapurV1A.0027s0820, SapurV1A.0028s0020, SapurV1A.0028s0090, SapurV1A.0028s0150, SapurV1A.0028s0730, SapurV1A.0029s0450, SapurV1A.0029s0720, SapurV1A.0030s0410, SapurV1A.0032s0470, SapurV1A.0032s0480, SapurV1A.0032s0660, SapurV1A.0033s0030, SapurV1A.0033s0040, SapurV1A.0033s0050, SapurV1A.0033s0420, SapurV1A.0033s0680, SapurV1A.0033s0720, SapurV1A.0034s0240, SapurV1A.0034s0460, SapurV1A.0034s0630, SapurV1A.0034s0710, SapurV1A.0035s0010, SapurV1A.0035s0110,
SapurV1A.0035s0170, SapurV1A.0035s0190, SapurV1A.0035s0220, SapurV1A.0035s0300, SapurV1A.0035s0830, SapurV1A.0035s0890, SapurV1A.0036s0150, SapurV1A.0036s0500, SapurV1A.0036s0510, SapurV1A.0036s0550, SapurV1A.0036s0670, SapurV1A.0037s0190, SapurV1A.0037s0200, SapurV1A.0037s0210, SapurV1A.0037s0330, SapurV1A.0037s0350, SapurV1A.0037s0380, SapurV1A.0038s0660, SapurV1A.0039s0030, SapurV1A.0039s0180, SapurV1A.0039s0210, SapurV1A.0039s0680, SapurV1A.0040s0460, SapurV1A.0041s0170, SapurV1A.0041s0400,
SapurV1A.0041s0530, SapurV1A.0042s0220, SapurV1A.0042s0560, SapurV1A.0043s0560, SapurV1A.0043s0780, SapurV1A.0043s0940, SapurV1A.0044s0440, SapurV1A.0045s0110, SapurV1A.0045s0690, SapurV1A.0045s0750, SapurV1A.0045s0760, SapurV1A.0047s0680, SapurV1A.0048s0210, SapurV1A.0048s0850, SapurV1A.0049s0280, SapurV1A.0050s0250, SapurV1A.0050s0390, SapurV1A.0050s0440, SapurV1A.0051s0190, SapurV1A.0051s0310, SapurV1A.0051s0320, SapurV1A.0051s0400, SapurV1A.0051s0490, SapurV1A.0052s0240, SapurV1A.0052s0290,
SapurV1A.0052s0720, SapurV1A.0052s0790, SapurV1A.0052s0890, SapurV1A.0053s0360, SapurV1A.0054s0110, SapurV1A.0054s0300, SapurV1A.0054s0560, SapurV1A.0054s0630, SapurV1A.0055s0030, SapurV1A.0055s0120, SapurV1A.0055s0320, SapurV1A.0056s0130, SapurV1A.0056s0140, SapurV1A.0056s0290, SapurV1A.0057s0120, SapurV1A.0057s0460, SapurV1A.0057s0570, SapurV1A.0058s0050, SapurV1A.0058s0150, SapurV1A.0058s0310, SapurV1A.0058s0410, SapurV1A.0058s0660, SapurV1A.0059s0010, SapurV1A.0059s0390, SapurV1A.0060s0690,
SapurV1A.0060s0730, SapurV1A.0061s0040, SapurV1A.0061s0420, SapurV1A.0062s0040, SapurV1A.0063s0130, SapurV1A.0063s0210, SapurV1A.0063s0400, SapurV1A.0063s0540, SapurV1A.0064s0020, SapurV1A.0064s0330, SapurV1A.0065s0230, SapurV1A.0065s0700, SapurV1A.0067s0070, SapurV1A.0067s0420, SapurV1A.0068s0040, SapurV1A.0069s0190, SapurV1A.0070s0390, SapurV1A.0070s0810, SapurV1A.0070s0920, SapurV1A.0071s0020, SapurV1A.0071s0230, SapurV1A.0071s0410, SapurV1A.0071s0510, SapurV1A.0072s0350, SapurV1A.0072s0370,
SapurV1A.0072s0570, SapurV1A.0075s0110, SapurV1A.0075s0170, SapurV1A.0075s0230, SapurV1A.0075s0270, SapurV1A.0076s0270, SapurV1A.0076s0480, SapurV1A.0076s0560, SapurV1A.0077s0160, SapurV1A.0077s0320, SapurV1A.0077s0370, SapurV1A.0077s0580, SapurV1A.0078s0350, SapurV1A.0079s0370, SapurV1A.0079s0500, SapurV1A.0079s0510, SapurV1A.0080s0020, SapurV1A.0080s0180, SapurV1A.0080s0330, SapurV1A.0080s0500, SapurV1A.0081s0160, SapurV1A.0081s0260, SapurV1A.0082s0280, SapurV1A.0082s0290, SapurV1A.0082s0480,
SapurV1A.0083s0520, SapurV1A.0084s0270, SapurV1A.0084s0480, SapurV1A.0084s0500, SapurV1A.0084s0630, SapurV1A.0085s0140, SapurV1A.0085s0240, SapurV1A.0085s0260, SapurV1A.0085s0450, SapurV1A.0086s0700, SapurV1A.0087s0020, SapurV1A.0088s0080, SapurV1A.0088s0090, SapurV1A.0088s0170, SapurV1A.0088s0190, SapurV1A.0088s0540, SapurV1A.0088s0660, SapurV1A.0089s0590, SapurV1A.0090s0170, SapurV1A.0090s0220, SapurV1A.0090s0590, SapurV1A.0090s0760, SapurV1A.0092s0550, SapurV1A.0093s0290, SapurV1A.0093s0560,
SapurV1A.0093s0620, SapurV1A.0094s0050, SapurV1A.0094s0280, SapurV1A.0096s0270, SapurV1A.0096s0470, SapurV1A.0097s0130, SapurV1A.0099s0030, SapurV1A.0100s0020, SapurV1A.0100s0220, SapurV1A.0100s0330, SapurV1A.0101s0040, SapurV1A.0101s0120, SapurV1A.0101s0290, SapurV1A.0102s0140, SapurV1A.0102s0320, SapurV1A.0103s0190, SapurV1A.0104s0170, SapurV1A.0104s0200, SapurV1A.0105s0120, SapurV1A.0105s0310, SapurV1A.0106s0060, SapurV1A.0106s0110, SapurV1A.0107s0180, SapurV1A.0109s0150, SapurV1A.0110s0470,
SapurV1A.0111s0300, SapurV1A.0112s0110, SapurV1A.0112s0170, SapurV1A.0112s0220, SapurV1A.0113s0010, SapurV1A.0113s0230, SapurV1A.0113s0310, SapurV1A.0113s0350, SapurV1A.0114s0050, SapurV1A.0114s0100, SapurV1A.0117s0050, SapurV1A.0117s0090, SapurV1A.0118s0190, SapurV1A.0120s0020, SapurV1A.0120s0050, SapurV1A.0120s0200, SapurV1A.0120s0300, SapurV1A.0122s0520, SapurV1A.0123s0220, SapurV1A.0123s0300, SapurV1A.0123s0310, SapurV1A.0124s0090, SapurV1A.0124s0130, SapurV1A.0124s0190, SapurV1A.0124s0550,
SapurV1A.0124s0560, SapurV1A.0125s0140, SapurV1A.0125s0420, SapurV1A.0126s0170, SapurV1A.0126s0370, SapurV1A.0128s0490, SapurV1A.0129s0170, SapurV1A.0129s0190, SapurV1A.0129s0500, SapurV1A.0130s0020, SapurV1A.0130s0310, SapurV1A.0130s0360, SapurV1A.0130s0410, SapurV1A.0130s0480, SapurV1A.0133s0090, SapurV1A.0133s0440, SapurV1A.0134s0010, SapurV1A.0134s0040, SapurV1A.0134s0210, SapurV1A.0136s0130, SapurV1A.0136s0220, SapurV1A.0136s0260, SapurV1A.0136s0330, SapurV1A.0137s0070, SapurV1A.0137s0200,
SapurV1A.0137s0290, SapurV1A.0140s0360, SapurV1A.0140s0430, SapurV1A.0140s0490, SapurV1A.0141s0130, SapurV1A.0142s0480, SapurV1A.0143s0070, SapurV1A.0143s0080, SapurV1A.0144s0260, SapurV1A.0145s0040, SapurV1A.0145s0230, SapurV1A.0147s0290, SapurV1A.0149s0250, SapurV1A.0149s0480, SapurV1A.0151s0120, SapurV1A.0151s0420, SapurV1A.0152s0480, SapurV1A.0153s0070, SapurV1A.0153s0120, SapurV1A.0153s0130, SapurV1A.0153s0470, SapurV1A.0154s0340, SapurV1A.0156s0020, SapurV1A.0158s0040, SapurV1A.0158s0190,
SapurV1A.0160s0060, SapurV1A.0162s0100, SapurV1A.0162s0320, SapurV1A.0162s0450, SapurV1A.0163s0010, SapurV1A.0163s0070, SapurV1A.0163s0290, SapurV1A.0163s0440, SapurV1A.0164s0220, SapurV1A.0165s0010, SapurV1A.0165s0030, SapurV1A.0165s0060, SapurV1A.0166s0060, SapurV1A.0166s0500, SapurV1A.0166s0510, SapurV1A.0166s0530, SapurV1A.0167s0110, SapurV1A.0167s0120, SapurV1A.0168s0010, SapurV1A.0168s0350, SapurV1A.0168s0430, SapurV1A.0168s0500, SapurV1A.0169s0040, SapurV1A.0169s0050, SapurV1A.0169s0150,
SapurV1A.0170s0080, SapurV1A.0171s0400, SapurV1A.0173s0260, SapurV1A.0175s0050, SapurV1A.0176s0010, SapurV1A.0176s0470, SapurV1A.0176s0490, SapurV1A.0177s0010, SapurV1A.0177s0040, SapurV1A.0177s0290, SapurV1A.0178s0100, SapurV1A.0179s0010, SapurV1A.0179s0020, SapurV1A.0181s0090, SapurV1A.0182s0120, SapurV1A.0183s0150, SapurV1A.0184s0380, SapurV1A.0185s0010, SapurV1A.0185s0170, SapurV1A.0186s0300, SapurV1A.0186s0470, SapurV1A.0187s0080, SapurV1A.0188s0030, SapurV1A.0188s0070, SapurV1A.0188s0160,
SapurV1A.0188s0310, SapurV1A.0188s0430, SapurV1A.0188s0450, SapurV1A.0188s0480, SapurV1A.0189s0130, SapurV1A.0189s0270, SapurV1A.0190s0100, SapurV1A.0190s0110, SapurV1A.0190s0120, SapurV1A.0195s0140, SapurV1A.0195s0170, SapurV1A.0195s0210, SapurV1A.0196s0200, SapurV1A.0197s0090, SapurV1A.0198s0310, SapurV1A.0198s0360, SapurV1A.0199s0270, SapurV1A.0200s0040, SapurV1A.0200s0100, SapurV1A.0201s0030, SapurV1A.0201s0090, SapurV1A.0201s0270, SapurV1A.0202s0240, SapurV1A.0202s0260, SapurV1A.0202s0430,
SapurV1A.0205s0120, SapurV1A.0207s0100, SapurV1A.0207s0230, SapurV1A.0209s0190, SapurV1A.0209s0270, SapurV1A.0209s0280, SapurV1A.0210s0020, SapurV1A.0211s0060, SapurV1A.0214s0060, SapurV1A.0215s0300, SapurV1A.0216s0050, SapurV1A.0216s0380, SapurV1A.0216s0390, SapurV1A.0219s0070, SapurV1A.0219s0170, SapurV1A.0220s0420, SapurV1A.0221s0080, SapurV1A.0223s0260, SapurV1A.0224s0030, SapurV1A.0227s0010, SapurV1A.0229s0310, SapurV1A.0230s0250, SapurV1A.0234s0090, SapurV1A.0235s0160, SapurV1A.0236s0220,
SapurV1A.0236s0330, SapurV1A.0236s0460, SapurV1A.0237s0190, SapurV1A.0239s0240, SapurV1A.0241s0140, SapurV1A.0244s0100, SapurV1A.0245s0060, SapurV1A.0245s0070, SapurV1A.0247s0030, SapurV1A.0247s0120, SapurV1A.0248s0060, SapurV1A.0248s0220, SapurV1A.0248s0270, SapurV1A.0248s0350, SapurV1A.0249s0290, SapurV1A.0249s0300, SapurV1A.0252s0140, SapurV1A.0254s0030, SapurV1A.0257s0070, SapurV1A.0258s0170, SapurV1A.0258s0300, SapurV1A.0260s0160, SapurV1A.0262s0070, SapurV1A.0262s0170, SapurV1A.0264s0440,
SapurV1A.0266s0150, SapurV1A.0266s0470, SapurV1A.0268s0030, SapurV1A.0268s0350, SapurV1A.0270s0030, SapurV1A.0272s0020, SapurV1A.0274s0150, SapurV1A.0274s0190, SapurV1A.0275s0120, SapurV1A.0276s0030, SapurV1A.0277s0300, SapurV1A.0277s0310, SapurV1A.0278s0050, SapurV1A.0280s0120, SapurV1A.0281s0170, SapurV1A.0283s0040, SapurV1A.0283s0320, SapurV1A.0283s0340, SapurV1A.0285s0220, SapurV1A.0286s0050, SapurV1A.0286s0130, SapurV1A.0287s0090, SapurV1A.0287s0250, SapurV1A.0289s0140, SapurV1A.0290s0100,
SapurV1A.0292s0040, SapurV1A.0292s0240, SapurV1A.0294s0090, SapurV1A.0294s0110, SapurV1A.0296s0110, SapurV1A.0296s0140, SapurV1A.0296s0200, SapurV1A.0298s0040, SapurV1A.0299s0030, SapurV1A.0299s0330, SapurV1A.0299s0350, SapurV1A.0301s0150, SapurV1A.0303s0070, SapurV1A.0304s0120, SapurV1A.0305s0070, SapurV1A.0305s0120, SapurV1A.0308s0160, SapurV1A.0310s0230, SapurV1A.0311s0100, SapurV1A.0312s0020, SapurV1A.0312s0240, SapurV1A.0313s0190, SapurV1A.0314s0100, SapurV1A.0314s0140, SapurV1A.0314s0230,
SapurV1A.0316s0050, SapurV1A.0317s0050, SapurV1A.0321s0180, SapurV1A.0321s0200, SapurV1A.0321s0340, SapurV1A.0321s0350, SapurV1A.0321s0360, SapurV1A.0322s0180, SapurV1A.0324s0250, SapurV1A.0325s0030, SapurV1A.0326s0050, SapurV1A.0326s0230, SapurV1A.0326s0470, SapurV1A.0327s0140, SapurV1A.0329s0020, SapurV1A.0331s0160, SapurV1A.0332s0140, SapurV1A.0332s0310, SapurV1A.0333s0040, SapurV1A.0333s0160, SapurV1A.0334s0010, SapurV1A.0335s0030, SapurV1A.0335s0040, SapurV1A.0336s0090, SapurV1A.0337s0040,
SapurV1A.0338s0230, SapurV1A.0339s0140, SapurV1A.0340s0070, SapurV1A.0341s0120, SapurV1A.0342s0150, SapurV1A.0344s0130, SapurV1A.0345s0180, SapurV1A.0345s0200, SapurV1A.0345s0290, SapurV1A.0346s0100, SapurV1A.0346s0160, SapurV1A.0347s0140, SapurV1A.0348s0100, SapurV1A.0348s0290, SapurV1A.0351s0130, SapurV1A.0352s0020, SapurV1A.0352s0140, SapurV1A.0352s0170, SapurV1A.0353s0020, SapurV1A.0353s0140, SapurV1A.0356s0100, SapurV1A.0361s0010, SapurV1A.0361s0030, SapurV1A.0361s0040, SapurV1A.0361s0260,
SapurV1A.0362s0340, SapurV1A.0363s0180, SapurV1A.0364s0040, SapurV1A.0367s0050, SapurV1A.0367s0260, SapurV1A.0368s0180, SapurV1A.0368s0210, SapurV1A.0368s0220, SapurV1A.0368s0240, SapurV1A.0368s0250, SapurV1A.0372s0150, SapurV1A.0372s0250, SapurV1A.0374s0070, SapurV1A.0374s0170, SapurV1A.0374s0280, SapurV1A.0374s0290, SapurV1A.0374s0300, SapurV1A.0379s0190, SapurV1A.0380s0010, SapurV1A.0381s0180, SapurV1A.0382s0020, SapurV1A.0382s0140, SapurV1A.0386s0160, SapurV1A.0386s0170, SapurV1A.0386s0270,
SapurV1A.0387s0160, SapurV1A.0387s0180, SapurV1A.0388s0140, SapurV1A.0389s0060, SapurV1A.0390s0140, SapurV1A.0391s0050, SapurV1A.0391s0200, SapurV1A.0391s0210, SapurV1A.0391s0220, SapurV1A.0391s0230, SapurV1A.0391s0240, SapurV1A.0391s0250, SapurV1A.0391s0280, SapurV1A.0392s0090, SapurV1A.0392s0130, SapurV1A.0394s0010, SapurV1A.0394s0260, SapurV1A.0394s0310, SapurV1A.0395s0100, SapurV1A.0397s0210, SapurV1A.0397s0230, SapurV1A.0397s0240, SapurV1A.0399s0010, SapurV1A.0399s0040, SapurV1A.0399s0130,
SapurV1A.0399s0230, SapurV1A.0401s0030, SapurV1A.0401s0110, SapurV1A.0402s0010, SapurV1A.0402s0060, SapurV1A.0402s0190, SapurV1A.0403s0290, SapurV1A.0404s0010, SapurV1A.0404s0170, SapurV1A.0406s0020, SapurV1A.0407s0160, SapurV1A.0407s0180, SapurV1A.0408s0120, SapurV1A.0411s0030, SapurV1A.0411s0310, SapurV1A.0413s0120, SapurV1A.0413s0150, SapurV1A.0415s0100, SapurV1A.0416s0030, SapurV1A.0416s0140, SapurV1A.0416s0150, SapurV1A.0417s0010, SapurV1A.0417s0130, SapurV1A.0417s0150, SapurV1A.0418s0120,
SapurV1A.0419s0010, SapurV1A.0419s0110, SapurV1A.0419s0160, SapurV1A.0419s0230, SapurV1A.0420s0360, SapurV1A.0421s0030, SapurV1A.0424s0070, SapurV1A.0426s0110, SapurV1A.0429s0100, SapurV1A.0430s0140, SapurV1A.0430s0290, SapurV1A.0431s0040, SapurV1A.0432s0010, SapurV1A.0435s0040, SapurV1A.0436s0110, SapurV1A.0437s0030, SapurV1A.0439s0030, SapurV1A.0439s0240, SapurV1A.0441s0160, SapurV1A.0442s0260, SapurV1A.0442s0310, SapurV1A.0443s0040, SapurV1A.0446s0030, SapurV1A.0447s0030, SapurV1A.0449s0040,
SapurV1A.0449s0050, SapurV1A.0452s0110, SapurV1A.0453s0200, SapurV1A.0456s0220, SapurV1A.0456s0250, SapurV1A.0463s0010, SapurV1A.0463s0040, SapurV1A.0470s0070, SapurV1A.0470s0080, SapurV1A.0470s0200, SapurV1A.0470s0280, SapurV1A.0471s0070, SapurV1A.0472s0180, SapurV1A.0472s0240, SapurV1A.0476s0220, SapurV1A.0480s0070, SapurV1A.0485s0140, SapurV1A.0486s0080, SapurV1A.0487s0190, SapurV1A.0487s0230, SapurV1A.0489s0070, SapurV1A.0489s0080, SapurV1A.0490s0080, SapurV1A.0490s0150, SapurV1A.0490s0160,
SapurV1A.0492s0120, SapurV1A.0493s0240, SapurV1A.0494s0140, SapurV1A.0498s0070, SapurV1A.0500s0100, SapurV1A.0501s0100, SapurV1A.0502s0060, SapurV1A.0502s0230, SapurV1A.0503s0040, SapurV1A.0504s0060, SapurV1A.0505s0120, SapurV1A.0512s0100, SapurV1A.0514s0280, SapurV1A.0518s0080, SapurV1A.0518s0280, SapurV1A.0518s0290, SapurV1A.0521s0050, SapurV1A.0523s0040, SapurV1A.0532s0040, SapurV1A.0532s0050, SapurV1A.0532s0140, SapurV1A.0532s0170, SapurV1A.0536s0120, SapurV1A.0538s0120, SapurV1A.0542s0030,
SapurV1A.0542s0050, SapurV1A.0543s0190, SapurV1A.0544s0130, SapurV1A.0549s0140, SapurV1A.0555s0050, SapurV1A.0557s0110, SapurV1A.0557s0250, SapurV1A.0558s0040, SapurV1A.0559s0170, SapurV1A.0566s0090, SapurV1A.0566s0110, SapurV1A.0566s0160, SapurV1A.0570s0160, SapurV1A.0573s0010, SapurV1A.0574s0060, SapurV1A.0574s0200, SapurV1A.0575s0070, SapurV1A.0582s0080, SapurV1A.0587s0170, SapurV1A.0588s0070, SapurV1A.0588s0100, SapurV1A.0593s0050, SapurV1A.0594s0170, SapurV1A.0595s0020, SapurV1A.0595s0050,
SapurV1A.0595s0130, SapurV1A.0595s0170, SapurV1A.0596s0070, SapurV1A.0596s0150, SapurV1A.0596s0190, SapurV1A.0597s0050, SapurV1A.0597s0070, SapurV1A.0601s0120, SapurV1A.0603s0080, SapurV1A.0604s0030, SapurV1A.0607s0040, SapurV1A.0608s0030, SapurV1A.0608s0080, SapurV1A.0608s0170, SapurV1A.0609s0080, SapurV1A.0610s0030, SapurV1A.0614s0050, SapurV1A.0614s0110, SapurV1A.0616s0040, SapurV1A.0618s0190, SapurV1A.0618s0200, SapurV1A.0618s0230, SapurV1A.0622s0160, SapurV1A.0626s0230, SapurV1A.0632s0170,
SapurV1A.0632s0210, SapurV1A.0633s0140, SapurV1A.0633s0220, SapurV1A.0633s0270, SapurV1A.0634s0020, SapurV1A.0636s0180, SapurV1A.0637s0090, SapurV1A.0637s0220, SapurV1A.0637s0230, SapurV1A.0641s0080, SapurV1A.0643s0110, SapurV1A.0643s0160, SapurV1A.0645s0050, SapurV1A.0646s0070, SapurV1A.0648s0130, SapurV1A.0649s0020, SapurV1A.0650s0130, SapurV1A.0657s0160, SapurV1A.0658s0070, SapurV1A.0659s0050, SapurV1A.0660s0090, SapurV1A.0660s0100, SapurV1A.0662s0040, SapurV1A.0663s0010, SapurV1A.0664s0100,
SapurV1A.0666s0080, SapurV1A.0667s0150, SapurV1A.0668s0220, SapurV1A.0668s0230, SapurV1A.0669s0030, SapurV1A.0670s0020, SapurV1A.0670s0090, SapurV1A.0675s0080, SapurV1A.0676s0010, SapurV1A.0677s0140, SapurV1A.0679s0020, SapurV1A.0681s0040, SapurV1A.0681s0060, SapurV1A.0682s0090, SapurV1A.0685s0170, SapurV1A.0688s0050, SapurV1A.0689s0080, SapurV1A.0693s0040, SapurV1A.0693s0070, SapurV1A.0698s0090, SapurV1A.0699s0030, SapurV1A.0703s0110, SapurV1A.0703s0210, SapurV1A.0703s0220, SapurV1A.0705s0150,
SapurV1A.0706s0010, SapurV1A.0708s0170, SapurV1A.0709s0180, SapurV1A.0710s0110, SapurV1A.0711s0030, SapurV1A.0711s0060, SapurV1A.0711s0110, SapurV1A.0715s0040, SapurV1A.0719s0020, SapurV1A.0719s0050, SapurV1A.0722s0220, SapurV1A.0723s0020, SapurV1A.0725s0050, SapurV1A.0725s0060, SapurV1A.0725s0130, SapurV1A.0726s0150, SapurV1A.0728s0100, SapurV1A.0729s0220, SapurV1A.0729s0260, SapurV1A.0729s0270, SapurV1A.0733s0090, SapurV1A.0735s0120, SapurV1A.0736s0020, SapurV1A.0736s0030, SapurV1A.0739s0040,
SapurV1A.0742s0080, SapurV1A.0742s0140, SapurV1A.0746s0050, SapurV1A.0749s0140, SapurV1A.0751s0130, SapurV1A.0751s0140, SapurV1A.0751s0170, SapurV1A.0757s0110, SapurV1A.0761s0070, SapurV1A.0766s0140, SapurV1A.0769s0160, SapurV1A.0773s0050, SapurV1A.0774s0020, SapurV1A.0774s0050, SapurV1A.0775s0120, SapurV1A.0775s0180, SapurV1A.0776s0130, SapurV1A.0779s0110, SapurV1A.0779s0160, SapurV1A.0784s0070, SapurV1A.0788s0160, SapurV1A.0789s0010, SapurV1A.0789s0080, SapurV1A.0789s0090, SapurV1A.0790s0090,
SapurV1A.0794s0040, SapurV1A.0794s0070, SapurV1A.0796s0040, SapurV1A.0799s0040, SapurV1A.0802s0120, SapurV1A.0802s0140, SapurV1A.0802s0150, SapurV1A.0806s0060, SapurV1A.0806s0110, SapurV1A.0807s0040, SapurV1A.0807s0080, SapurV1A.0809s0140, SapurV1A.0814s0110, SapurV1A.0815s0100, SapurV1A.0816s0020, SapurV1A.0821s0130, SapurV1A.0822s0050, SapurV1A.0825s0210, SapurV1A.0826s0070, SapurV1A.0827s0030, SapurV1A.0829s0170, SapurV1A.0829s0180, SapurV1A.0832s0060, SapurV1A.0833s0010, SapurV1A.0836s0020,
SapurV1A.0838s0090, SapurV1A.0841s0170, SapurV1A.0841s0180, SapurV1A.0845s0100, SapurV1A.0845s0140, SapurV1A.0848s0020, SapurV1A.0851s0110, SapurV1A.0855s0080, SapurV1A.0857s0120, SapurV1A.0857s0180, SapurV1A.0858s0110, SapurV1A.0860s0130, SapurV1A.0861s0050, SapurV1A.0862s0080, SapurV1A.0862s0210, SapurV1A.0862s0220, SapurV1A.0864s0090, SapurV1A.0865s0070, SapurV1A.0868s0060, SapurV1A.0869s0090, SapurV1A.0878s0080, SapurV1A.0878s0150, SapurV1A.0887s0030, SapurV1A.0894s0110, SapurV1A.0894s0180,
SapurV1A.0899s0010, SapurV1A.0899s0150, SapurV1A.0905s0030, SapurV1A.0908s0030, SapurV1A.0909s0140, SapurV1A.0914s0050, SapurV1A.0914s0080, SapurV1A.0916s0050, SapurV1A.0916s0100, SapurV1A.0918s0190, SapurV1A.0919s0160, SapurV1A.0921s0060, SapurV1A.0924s0080, SapurV1A.0927s0030, SapurV1A.0927s0080, SapurV1A.0930s0140, SapurV1A.0933s0030, SapurV1A.0933s0190, SapurV1A.0937s0100, SapurV1A.0948s0030, SapurV1A.0949s0110, SapurV1A.0949s0120, SapurV1A.0952s0070, SapurV1A.0956s0080, SapurV1A.0957s0010,
SapurV1A.0957s0030, SapurV1A.0957s0070, SapurV1A.0958s0160, SapurV1A.0960s0090, SapurV1A.0960s0100, SapurV1A.0961s0020, SapurV1A.0961s0130, SapurV1A.0962s0010, SapurV1A.0962s0040, SapurV1A.0964s0020, SapurV1A.0964s0070, SapurV1A.0969s0030, SapurV1A.0970s0030, SapurV1A.0971s0040, SapurV1A.0971s0120, SapurV1A.0972s0040, SapurV1A.0976s0020, SapurV1A.0976s0130, SapurV1A.0977s0110, SapurV1A.0978s0020, SapurV1A.0978s0130, SapurV1A.0978s0140, SapurV1A.0980s0030, SapurV1A.0980s0080, SapurV1A.0999s0020,
SapurV1A.1008s0020, SapurV1A.1012s0040, SapurV1A.1014s0020, SapurV1A.1016s0050, SapurV1A.1022s0150, SapurV1A.1026s0070, SapurV1A.1035s0010, SapurV1A.1041s0020, SapurV1A.1043s0040, SapurV1A.1046s0030, SapurV1A.1053s0020, SapurV1A.1055s0160, SapurV1A.1056s0010, SapurV1A.1057s0070, SapurV1A.1066s0050, SapurV1A.1068s0050, SapurV1A.1068s0070, SapurV1A.1070s0190, SapurV1A.1073s0040, SapurV1A.1078s0070, SapurV1A.1080s0040, SapurV1A.1081s0010, SapurV1A.1081s0020, SapurV1A.1085s0080, SapurV1A.1088s0060,
SapurV1A.1093s0100, SapurV1A.1094s0050, SapurV1A.1101s0020, SapurV1A.1101s0030, SapurV1A.1102s0020, SapurV1A.1103s0020, SapurV1A.1116s0080, SapurV1A.1118s0150, SapurV1A.1119s0070, SapurV1A.1120s0010, SapurV1A.1129s0030, SapurV1A.1129s0040, SapurV1A.1133s0030, SapurV1A.1138s0040, SapurV1A.1139s0090, SapurV1A.1140s0040, SapurV1A.1141s0030, SapurV1A.1143s0060, SapurV1A.1145s0030, SapurV1A.1149s0040, SapurV1A.1149s0050, SapurV1A.1150s0070, SapurV1A.1150s0150, SapurV1A.1151s0060, SapurV1A.1151s0080,
SapurV1A.1152s0110, SapurV1A.1153s0030, SapurV1A.1155s0030, SapurV1A.1156s0050, SapurV1A.1157s0020, SapurV1A.1170s0080, SapurV1A.1173s0100, SapurV1A.1173s0110, SapurV1A.1173s0120, SapurV1A.1179s0040, SapurV1A.1185s0100, SapurV1A.1188s0110, SapurV1A.1190s0020, SapurV1A.1190s0030, SapurV1A.1192s0020, SapurV1A.1196s0110, SapurV1A.1198s0020, SapurV1A.1200s0010, SapurV1A.1204s0050, SapurV1A.1205s0030, SapurV1A.1209s0070, SapurV1A.1211s0080, SapurV1A.1218s0030, SapurV1A.1218s0100, SapurV1A.1222s0030,
SapurV1A.1223s0030, SapurV1A.1227s0040, SapurV1A.1231s0030, SapurV1A.1231s0040, SapurV1A.1233s0010, SapurV1A.1239s0060, SapurV1A.1242s0050, SapurV1A.1251s0050, SapurV1A.1255s0030, SapurV1A.1255s0120, SapurV1A.1256s0050, SapurV1A.1275s0010, SapurV1A.1288s0030, SapurV1A.1290s0060, SapurV1A.1290s0070, SapurV1A.1294s0050, SapurV1A.1295s0020, SapurV1A.1301s0030, SapurV1A.1309s0070, SapurV1A.1310s0040, SapurV1A.1311s0080, SapurV1A.1327s0060, SapurV1A.1328s0080, SapurV1A.1333s0020, SapurV1A.1334s0080,
SapurV1A.1342s0090, SapurV1A.1349s0100, SapurV1A.1349s0130, SapurV1A.1351s0020, SapurV1A.1351s0060, SapurV1A.1363s0090, SapurV1A.1378s0020, SapurV1A.1378s0120, SapurV1A.1388s0050, SapurV1A.1389s0040, SapurV1A.1392s0060, SapurV1A.1392s0080, SapurV1A.1401s0070, SapurV1A.1404s0010, SapurV1A.1408s0100, SapurV1A.1412s0090, SapurV1A.1419s0040, SapurV1A.1426s0030, SapurV1A.1427s0040, SapurV1A.1428s0100, SapurV1A.1437s0020, SapurV1A.1446s0090, SapurV1A.1453s0060, SapurV1A.1457s0060, SapurV1A.1457s0070,
SapurV1A.1457s0080, SapurV1A.1462s0060, SapurV1A.1463s0020, SapurV1A.1470s0020, SapurV1A.1470s0060, SapurV1A.1480s0090, SapurV1A.1485s0050, SapurV1A.1491s0020, SapurV1A.1493s0010, SapurV1A.1493s0040, SapurV1A.1493s0050, SapurV1A.1493s0060, SapurV1A.1496s0120, SapurV1A.1498s0020, SapurV1A.1500s0040, SapurV1A.1505s0020, SapurV1A.1506s0090, SapurV1A.1529s0030, SapurV1A.1531s0030, SapurV1A.1540s0090, SapurV1A.1550s0030, SapurV1A.1555s0030, SapurV1A.1557s0060, SapurV1A.1561s0050, SapurV1A.1564s0040,
SapurV1A.1565s0040, SapurV1A.1573s0080, SapurV1A.1585s0010, SapurV1A.1585s0020, SapurV1A.1585s0030, SapurV1A.1597s0020, SapurV1A.1609s0020, SapurV1A.1612s0020, SapurV1A.1614s0030, SapurV1A.1614s0040, SapurV1A.1617s0020, SapurV1A.1624s0040, SapurV1A.1647s0020, SapurV1A.1653s0040, SapurV1A.1659s0010, SapurV1A.1664s0010, SapurV1A.1686s0020, SapurV1A.1694s0100, SapurV1A.1696s0030, SapurV1A.1733s0010, SapurV1A.1759s0020, SapurV1A.1769s0060, SapurV1A.1774s0030, SapurV1A.1775s0010, SapurV1A.1775s0040,
SapurV1A.1777s0030, SapurV1A.1781s0030, SapurV1A.1781s0040, SapurV1A.1794s0040, SapurV1A.1800s0040, SapurV1A.1800s0070, SapurV1A.1800s0080, SapurV1A.1801s0050, SapurV1A.1818s0010, SapurV1A.1829s0050, SapurV1A.1832s0010, SapurV1A.1836s0010, SapurV1A.1842s0020, SapurV1A.1849s0030, SapurV1A.1854s0040, SapurV1A.1857s0010, SapurV1A.1873s0040, SapurV1A.1878s0040, SapurV1A.1887s0010, SapurV1A.1889s0010, SapurV1A.1890s0010, SapurV1A.1899s0050, SapurV1A.1923s0040, SapurV1A.1934s0020, SapurV1A.1937s0010,
SapurV1A.1950s0030, SapurV1A.1970s0010, SapurV1A.1971s0020, SapurV1A.1976s0020, SapurV1A.2002s0030, SapurV1A.2004s0040, SapurV1A.2038s0010, SapurV1A.2044s0030, SapurV1A.2044s0060, SapurV1A.2050s0040, SapurV1A.2054s0010, SapurV1A.2078s0050, SapurV1A.2096s0020, SapurV1A.2103s0020, SapurV1A.2116s0010, SapurV1A.2163s0010, SapurV1A.2191s0020, SapurV1A.2197s0030, SapurV1A.2215s0010, SapurV1A.2220s0010, SapurV1A.2239s0010, SapurV1A.2265s0010, SapurV1A.2273s0030, SapurV1A.2273s0040, SapurV1A.2273s0050,
SapurV1A.2291s0010, SapurV1A.2349s0050, SapurV1A.2380s0010, SapurV1A.2385s0040, SapurV1A.2389s0050, SapurV1A.2405s0010, SapurV1A.2434s0030, SapurV1A.2448s0010, SapurV1A.2510s0010, SapurV1A.2511s0010, SapurV1A.2516s0030, SapurV1A.2556s0020, SapurV1A.2558s0010, SapurV1A.2560s0010, SapurV1A.2621s0010, SapurV1A.2644s0010, SapurV1A.2652s0010, SapurV1A.2664s0030, SapurV1A.2675s0010, SapurV1A.2684s0020, SapurV1A.2693s0010, SapurV1A.2735s0030, SapurV1A.2743s0010, SapurV1A.2745s0030, SapurV1A.2753s0020,
SapurV1A.2785s0010, SapurV1A.2796s0010, SapurV1A.2827s0020, SapurV1A.2835s0010, SapurV1A.2839s0010, SapurV1A.2870s0010, SapurV1A.2875s0020, SapurV1A.2877s0010, SapurV1A.2889s0020, SapurV1A.2906s0010, SapurV1A.2930s0020, SapurV1A.2935s0010, SapurV1A.2935s0020, SapurV1A.2948s0010, SapurV1A.2968s0010, SapurV1A.2972s0020, SapurV1A.3007s0010, SapurV1A.3011s0010, SapurV1A.3015s0010, SapurV1A.3047s0030, SapurV1A.3052s0030, SapurV1A.3089s0020, SapurV1A.3089s0030, SapurV1A.3143s0010, SapurV1A.3143s0020,
SapurV1A.3166s0010, SapurV1A.3185s0030, SapurV1A.3186s0010, SapurV1A.3192s0010, SapurV1A.3207s0020, SapurV1A.3236s0010, SapurV1A.3283s0010, SapurV1A.3308s0010, SapurV1A.3348s0010, SapurV1A.3350s0020, SapurV1A.3357s0010, SapurV1A.3361s0010, SapurV1A.3369s0020, SapurV1A.3400s0020, SapurV1A.3457s0010, SapurV1A.3478s0020, SapurV1A.3510s0010, SapurV1A.3519s0010, SapurV1A.3577s0020, SapurV1A.3582s0030, SapurV1A.3597s0010, SapurV1A.3627s0010, SapurV1A.3635s0010, SapurV1A.3661s0010, SapurV1A.3742s0010,
SapurV1A.3800s0010, SapurV1A.3871s0010, SapurV1A.3917s0010, SapurV1A.3930s0010, SapurV1A.3951s0020, SapurV1A.4004s0010, SapurV1A.4008s0020, SapurV1A.4094s0010, SapurV1A.4096s0010, SapurV1A.4099s0020, SapurV1A.4121s0010, SapurV1A.4160s0010, SapurV1A.4181s0010, SapurV1A.4260s0020, SapurV1A.4269s0010, SapurV1A.4314s0010, SapurV1A.4319s0010, SapurV1A.4354s0010, SapurV1A.4368s0010, SapurV1A.4377s0020, SapurV1A.4417s0010, SapurV1A.4475s0010, SapurV1A.4487s0010, SapurV1A.4536s0010, SapurV1A.4577s0010,
SapurV1A.4612s0010, SapurV1A.4634s0020, SapurV1A.4692s0010, SapurV1A.4706s0010, SapurV1A.4845s0010, SapurV1A.4861s0020, SapurV1A.4912s0010, SapurV1A.4950s0010, SapurV1A.5165s0010, SapurV1A.5267s0010, SapurV1A.5284s0010, SapurV1A.5300s0010, SapurV1A.5411s0010, SapurV1A.5447s0010, SapurV1A.5469s0010, SapurV1A.5639s0010, SapurV1A.6111s0010, SapurV1A.6112s0010, SapurV1A.6786s0010, SapurV1A.6807s0010, SapurV1A.7042s0010, SapurV1A.7167s0010, SapurV1A.9168s0010, SapurV1A.9173s0010
